Organism: Beta vulgaris subsp. vulgaris
Source: MapMan bin assignment (MapMan store resource 534)

Genes assigned to this bin (2):
- bv3_064990_xswg
- bv2_042070_hjwr

MapMan bin: Protein biosynthesis > ribosome biogenesis > small ribosomal subunit (SSU) > SSU proteome > component eS30
Identifier: 17.1.3.1.31
Parent bin: Protein biosynthesis > ribosome biogenesis > small ribosomal subunit (SSU) > SSU proteome
